Nitrate reduction (assimilation) in Bradyrhizobium retamae

Class: Nitrogen metabolism. Proteins placed by automatic annotation (unreviewed entries).

Other members. Genes: CQ13_24700 (A0A0R3MX14)
